Caffeine metabolism - Arvicanthis niloticus (African grass rat)
KEGG pathway anu00232
Organism: Arvicanthis niloticus (African grass rat) (Eukaryotes > Animals > Mammals > Rodents)
Projected from a reference pathway through KEGG orthologs, so not all of it need apply to this organism.
Class: Metabolism > Biosynthesis of other secondary metabolites

Reactions:
  Caffeine => 1,7-Dimethylxanthine. Caffeine + NADPH + Oxygen + H+ <=> 1,7-Dimethylxanthine + NADP+ + Formaldehyde + H2O (R07939, EC 1.14.14.1). Catalysed by cytochrome P450 family 1 subfamily A2: 117698970, Cyp1a2 (143439338).
  1-Methylxanthine => 1-Methyluric acid. 1-Methylxanthine + H2O + Oxygen <=> 1-Methyluric acid + Hydrogen peroxide (R07942, EC 1.17.3.2). Catalysed by xanthine dehydrogenase/oxidase: Xdh (117716905).
  1,3,7-Trimethyluric acid => 3,6,8-Trimethylallantoin. 1,3,7-Trimethyluric acid + Oxygen + 2 H2O <=> 3,6,8-Trimethylallantoin + CO2 + Hydrogen peroxide (R07981, EC 1.7.3.3). Catalysed by urate oxidase: 117707839.
  1,7-Dimethylxanthine <=> 5-Acetylamino-6-formylamino-3-methyluracil (R07940, EC 2.3.1.5). Catalysed by arylamine N-acetyltransferase: 117721345, 117721637, 117721644, 117721781, 117722081.
  1,7-Dimethylxanthine <=> 1-Methylxanthine (R07943, EC 1.14.14.1). Catalysed by cytochrome P450 family 1 subfamily A2: 117698970, Cyp1a2.
  1,7-Dimethylxanthine <=> 1,7-Dimethyluric acid (R07945, EC 1.14.14.1). Catalysed by cytochrome P450 family 1 subfamily A2: 117698970, Cyp1a2.
  1,7-Dimethylxanthine => 1,7-Dimethyluric acid. 1,7-Dimethylxanthine + Oxygen + H2O <=> 1,7-Dimethyluric acid + Hydrogen peroxide (R07977, EC 1.17.3.2). Catalysed by xanthine dehydrogenase/oxidase: Xdh.
  Theobromine => 3,7-Dimethyluric acid. Theobromine + H2O + Oxygen <=> 3,7-Dimethyluric acid + Hydrogen peroxide (R07978, EC 1.17.3.2). Catalysed by xanthine dehydrogenase/oxidase: Xdh.
  7-Methylxanthine => 7-Methyluric acid. 7-Methylxanthine + Oxygen + H2O <=> 7-Methyluric acid + Hydrogen peroxide (R07979, EC 1.17.3.2). Catalysed by xanthine dehydrogenase/oxidase: Xdh.
